NAD(+) biosynthesis in Caballeronia humi

Class: Cofactor biosynthesis. Proteins placed by automatic annotation (unreviewed entries).

Sub-pathway: iminoaspartate from L-aspartate (dehydrogenase route)
Step 1 of 1: aspartate dehydrogenase (EC 1.4.1.21). Genes: nadX (AWB65_02278, A0A158GP19)
  L-aspartate + NADP(+) + H2O = oxaloacetate + NH4(+) + NADPH + H(+) [RHEA:11784]
  L-aspartate + NAD(+) + H2O = oxaloacetate + NH4(+) + NADH + H(+) [RHEA:11788]

Sub-pathway: iminoaspartate from L-aspartate (oxidase route)
Step 1 of 1: L-aspartate oxidase (EC 1.4.3.16). Genes: AWB65_00180 (A0A158ET15)
  L-aspartate + O2 = iminosuccinate + H2O2 [RHEA:25876]

Sub-pathway: nicotinate D-ribonucleotide from nicotinate
Step 1 of 1: nicotinate phosphoribosyltransferase (EC 6.3.4.21). Genes: pncB (AWB65_02593, A0A158GVK6)
  5-phospho-alpha-D-ribose 1-diphosphate + nicotinate + ATP + H2O = nicotinate beta-D-ribonucleotide + ADP + phosphate + diphosphate [RHEA:36163]

Sub-pathway: quinolinate from L-kynurenine
Step 2 of 3: kynureninase (EC 3.7.1.3). Genes: kynU (AWB65_00249, A0A158EV61)
  L-kynurenine + H2O = anthranilate + L-alanine + H(+) [RHEA:16813]
  3-hydroxy-L-kynurenine + H2O = 3-hydroxyanthranilate + L-alanine + H(+) [RHEA:25143]

Sub-pathway: quinolinate from iminoaspartate
Step 1 of 1: quinolinate synthase (EC 2.5.1.72). Genes: nadA (AWB65_00182, A0A158ETE1)
  iminosuccinate + dihydroxyacetone phosphate = quinolinate + phosphate + 2 H2O + H(+) [RHEA:25888]

Sub-pathway: nicotinate D-ribonucleotide from quinolinate
Step 1 of 1: nicotinate-nucleotide diphosphorylase (carboxylating) (EC 2.4.2.19). Genes: AWB65_00181 (A0A158ETD7)
  nicotinate beta-D-ribonucleotide + CO2 + diphosphate = quinolinate + 5-phospho-alpha-D-ribose 1-diphosphate + 2 H(+) [RHEA:12733]

Sub-pathway: deamido-NAD(+) from nicotinate D-ribonucleotide
Step 1 of 1: nicotinate-nucleotide adenylyltransferase (EC 2.7.7.18). Genes: nadD (AWB65_00987, A0A158FLB6)
  nicotinate beta-D-ribonucleotide + ATP + H(+) = deamido-NAD(+) + diphosphate [RHEA:22860]

Sub-pathway: NAD(+) from deamido-NAD(+) (L-Gln route)
Step 1 of 1: NAD(+) synthase (glutamine-hydrolyzing) (EC 6.3.5.1). Genes: nadE (AWB65_02418, A0A158GRN2)
  deamido-NAD(+) + L-glutamine + ATP + H2O = L-glutamate + AMP + diphosphate + NAD(+) + H(+) [RHEA:24384]

Sub-pathway: NAD(+) from deamido-NAD(+) (ammonia route)
Step 1 of 1: NAD(+) synthase (EC 6.3.1.5). Genes: nadE (AWB65_05453, A0A158IV66), nadE (AWB65_05505, A0A158IVX8)
  deamido-NAD(+) + NH4(+) + ATP = AMP + diphosphate + NAD(+) + H(+) [RHEA:21188]
